Organism: Streptomyces lunaelactis. Proteins placed by automatic annotation (unreviewed entries).

Sub-pathway: 7,8-dihydroneopterin triphosphate from GTP
Step 1 of 1: GTP cyclohydrolase I (EC 3.5.4.16). Genes: folE (SLUN_22400, A0A2R4T5T2), SLUN_34625 (A0A2R4TBS9)
  GTP + H2O = 7,8-dihydroneopterin 3'-triphosphate + formate + H(+) [RHEA:17473]

Pathway: 7,8-dihydroneopterin triphosphate biosynthesis (cofactor biosynthesis) in Streptomyces lunaelactis.
